CDC42
Organism: Homo sapiens
Modification: phosphorylation
Evidence: text mining, prediction, high-throughput screens or automatic expansion of pathway diagrams; not curated as such by hand; the effect may be indirect
Protein name: Cell division control protein 42 homolog

Proteins and sites reported downstream:
ADD1: Thr445 [REACH; PMID 10209029]
CDC42BPA: Ser222 [NCI-PID; PMID 15882626]; Ser234 [NCI-PID; PMID 15882626]; Thr240 [NCI-PID; PMID 15882626]
HACE1: Ser385 [REACH; PMID 29362425]
HTR6: Ser350 [REACH; PMID 28502042]
MAP2K3: Ser218 [NCI-PID; PMID 11704645, 14724572]; Thr222 [NCI-PID; PMID 11704645, 14724572]
MAP3K1: Thr1400 [NCI-PID; PMID 7600581, 9487126]; Thr1412 [NCI-PID; PMID 7600581, 9487126]
MAP3K11: Thr277 [NCI-PID; PMID 16253996, 8910292]; Ser281 [NCI-PID; PMID 16253996, 8910292]
MAPK10: Thr221 [NCI-PID; PMID 18426980]; Tyr223 [NCI-PID; PMID 18426980]
MAPK8: Thr183 [NCI-PID; PMID 10930450, 12213839, 18426980]; Tyr185 [NCI-PID; PMID 10930450, 12213839, 18426980]
MAPK9: Thr183 [NCI-PID; PMID 18426980]; Tyr185 [NCI-PID; PMID 18426980]
PAK1: Ser199 [NCI-PID; PMID 15788770, 19628037]; Ser204 [NCI-PID; PMID 15788770, 19628037]; Thr423 [REACH; PMID 19812368]
PAK2: Ser192 [NCI-PID; PMID 19628037]; Ser197 [NCI-PID; PMID 19628037]
PTK2: Tyr397 [REACH; PMID 19595712]
STAT3: Tyr705 [REACH; PMID 15705584, 32915198]; Ser727 [REACH; PMID 32915198]
WAS: Tyr291 [REACH, Sparser; PMID 12769846, 25758716]
WWOX: Tyr33 [REACH; PMID 24520212]; Tyr287 [REACH; PMID 24520212]